GMP biosynthesis in Croceivirga radicis

Class: Purine metabolism. Proteins placed by automatic annotation (unreviewed entries).

Sub-pathway: GMP from XMP (L-Gln route)
Step 1 of 1: GMP synthase (glutamine-hydrolyzing) (EC 6.3.5.2). Genes: guaA (BUL40_11525, A0A1V6LQG7)
  XMP + L-glutamine + ATP + H2O = GMP + L-glutamate + AMP + diphosphate + 2 H(+) [RHEA:11680]
